EMBL GEMs Melghirimyces thermohalophilus DSM 45514: Transport, Outer Membrane Porin
Organism: Melghirimyces thermohalophilus DSM 45514
52 reactions and 1 gene.
The model file names no subsystems; reactions are grouped by the subsystem or pathway that their identifiers have in BiGG, VMH, KEGG or MetaCyc, so a group may be only a fragment of its pathway.

1. 3 hydroxyphenylacetic acid transport via diffusion extracellular to periplasm (3hoxpactex)
   3 Hydroxyphenylacetic acid [extracellular space] <-> 3 Hydroxyphenylacetic acid [periplasm]
   Genes: WP_091570415.1

2. Acetoacetate transport via diffusion (extracellular to periplasm) (ACACtex)
   Acetoacetate [extracellular space] <-> Acetoacetate [periplasm]

3. Agmatine transport via diffusion (extracellular to periplasm) (AGMtex)
   Agmatine [extracellular space] <-> Agmatine [periplasm]

4. AMP transport via diffusion (extracellular to periplasm) (AMPtex)
   AMP [extracellular space] <-> AMP [periplasm]

5. Cadmium (Cd+2) transport via diffusion (extracellular to periplasm) (CD2tex)
   Cadmium [extracellular space] <-> Cadmium [periplasm]

6. L-Cysteinylglycine transport via diffusion (extracellular to periplasm) (CGLYtex)
   Cys-Gly [extracellular space] <-> Cys-Gly [periplasm]

7. Choline transport via diffusion (extracellular to periplasm) (CHLtex)
   Choline [extracellular space] <-> Choline [periplasm]

8. Cellobiose transport transport via diffusion extracellular to periplasm (CLBtex)
   Cellobiose [extracellular space] <-> Cellobiose [periplasm]
   Genes: WP_091570415.1

9. Cellobiose transport via permease (CLBtpp)
   Cellobiose [periplasm] -> Cellobiose [cytosol]

10. CMP transport via diffusion (extracellular to periplasm) (CMPtex)
   CMP [extracellular space] <-> CMP [periplasm]

11. L-carnitine transport via diffusion (extracellular to periplasm) (CRNtex)
   L-Carnitine [extracellular space] <-> L-Carnitine [periplasm]

12. Copper (Cu+2) transport via diffusion (extracellular to periplasm) (CU2tex)
   Cu2+ [extracellular space] <-> Cu2+ [periplasm]

13. L-cysteine transport via diffusion (extracellular to periplasm) (CYStex)
   L-Cysteine [extracellular space] <-> L-Cysteine [periplasm]

14. Cytidine transport via diffusion (extracellular to periplasm) (CYTDtex)
   Cytidine [extracellular space] <-> Cytidine [periplasm]

15. D-Alanine transport via diffusion (extracellular to periplasm) (DALAtex)
   D-Alanine [extracellular space] <-> D-Alanine [periplasm]

16. DAMP transport via diffusion (extracellular to periplasm) (DAMPtex)
   DAMP [extracellular space] <-> DAMP [periplasm]

17. D-arabinose transport via diffusion (extracellular to periplasm) (DARBtex)
   D Arabinose [extracellular space] <-> D Arabinose [periplasm]
   Genes: WP_091570415.1

18. Decanoate transport via diffusion (extracellular to periplasm) (DCAtex)
   Decanoate (n-C10:0) [extracellular space] <-> Decanoate (n-C10:0) [periplasm]

19. DCMP transport via diffusion (extracellular to periplasm) (DCMPtex)
   DCMP [extracellular space] <-> DCMP [periplasm]

20. DGMP transport via diffusion (extracellular to periplasm) (DGMPtex)
   DGMP [extracellular space] <-> DGMP [periplasm]

21. Deoxyguanosine transport via diffusion (extracellular to periplasm) (DGSNtex)
   Deoxyguanosine [extracellular space] <-> Deoxyguanosine [periplasm]

22. DTMP transport via diffusion (extracellular to periplasm) (DTMPtex)
   DTMP [extracellular space] <-> DTMP [periplasm]

23. D-fructose transport via diffusion (extracellular to periplasm) (FRUtex)
   D-Fructose [extracellular space] <-> D-Fructose [periplasm]

24. Glycero-3-phosphoethanolamine transport via diffusion (extracellular to periplasm) (G3PEtex)
   Sn-Glycero-3-phosphoethanolamine [extracellular space] <-> Sn-Glycero-3-phosphoethanolamine [periplasm]

25. Gamma-butyrobetaine transport via diffusion (extracellular to periplasm) (GBBTNtex)
   Gamma-butyrobetaine [extracellular space] <-> Gamma-butyrobetaine [periplasm]

26. Glucose transport via diffusion (extracellular to periplasm) (GLCtex)
   D-Glucose [extracellular space] <-> D-Glucose [periplasm]

27. L-glutamine transport via diffusion (extracellular to periplasm) (GLNtex)
   L-Glutamine [extracellular space] <-> L-Glutamine [periplasm]

28. Glycine betaine transport via diffusion (extracellular to periplasm) (GLYBtex)
   Glycine betaine [extracellular space] <-> Glycine betaine [periplasm]

29. Glycine transport via diffusion (extracellular to periplasm) (GLYtex)
   Glycine [extracellular space] <-> Glycine [periplasm]

30. GMP transport via diffusion (extracellular to periplasm) (GMPtex)
   GMP [extracellular space] <-> GMP [periplasm]

31. Guanosine transport via diffusion (extracellular to periplasm) (GSNtex)
   Guanosine [extracellular space] <-> Guanosine [periplasm]

32. H2O transport via diffusion (extracellular to periplasm) (H2Otex)
   H2O [extracellular space] <-> H2O [periplasm]
   Genes: none (spontaneous)

33. H2s transport via diffusion (extracellular to periplasm) (H2Stex)
   Hydrogen sulfide [extracellular space] <-> Hydrogen sulfide [periplasm]

34. Hexanoate transport via diffusion (extracellular to periplasm) (HXAtex)
   Hexanoate (n-C6:0) [extracellular space] <-> Hexanoate (n-C6:0) [periplasm]

35. IMP transport via diffusion (extracellular to periplasm) (IMPtex)
   IMP [extracellular space] <-> IMP [periplasm]

36. Inositol transport via diffusion (extracellular to periplasm) (INSTtex)
   Myo-Inositol [extracellular space] <-> Myo-Inositol [periplasm]

37. Melibiose transport via diffusion (extracellular to periplasm) (MELIBtex)
   Melibiose [extracellular space] <-> Melibiose [periplasm]

38. Magnesium (Mg+2) transport via diffusion (extracellular to periplasm) (MG2tex)
   Magnesium [extracellular space] <-> Magnesium [periplasm]

39. Manganese (Mn+2) transport via diffusion (extracellular to periplasm) (MNtex)
   Mn2+ [extracellular space] <-> Mn2+ [periplasm]

40. Nitrious oxide transport via diffusion (extracellular to periplasm) (N2Otex)
   Nitrous oxide [extracellular space] <-> Nitrous oxide [periplasm]

41. Ammonia transport via diffusion (extracellular to periplasm) (NH4tex)
   Ammonium [extracellular space] <-> Ammonium [periplasm]
   Genes: none (spontaneous)

42. Nitric oxide transport via diffusion (extracellular to periplasm) (NOtex)
   Nitric oxide [extracellular space] <-> Nitric oxide [periplasm]

43. Octanoate transport via diffusion (extracellular to periplasm) (OCTAtex)
   Octanoate (n-C8:0) [extracellular space] <-> Octanoate (n-C8:0) [periplasm]

44. Pantothenate transport via diffusion (extracellular to periplasm) (PNTOtex)
   (R)-Pantothenate [extracellular space] <-> (R)-Pantothenate [periplasm]

45. Propionate transport via diffusion (PPAtex)
   Propionate (n-C3:0) [extracellular space] <-> Propionate (n-C3:0) [periplasm]

46. L-Prolinylglycine transport via diffusion (extracellular to periplasm) (PROGLYtex)
   L-Prolinylglycine [extracellular space] <-> L-Prolinylglycine [periplasm]

47. Raffinose transport transport via diffusion extracellular to periplasm (RAFFtex)
   Raffinose [extracellular space] <-> Raffinose [periplasm]
   Genes: WP_091570415.1

48. Shikimate transport via diffusion (extracellular to periplasm) (SKMtex)
   Shikimate [extracellular space] <-> Shikimate [periplasm]

49. UMP transport via diffusion (extracellular to periplasm) (UMPtex)
   UMP [extracellular space] <-> UMP [periplasm]

50. XMP transport via diffusion (extracellular to periplasm) (XMPtex)
   Xanthosine 5'-phosphate [extracellular space] <-> Xanthosine 5'-phosphate [periplasm]

51. D-xylose transport via diffusion (extracellular to periplasm) (XYLtex)
   D-Xylose [extracellular space] <-> D-Xylose [periplasm]

52. Zinc (Zn+2) transport via diffusion (extracellular to periplasm) (Zn2tex)
   Zinc [extracellular space] <-> Zinc [periplasm]